A KEGG organism pathway
Organism: Thermobifida fusca (Prokaryotes > Bacteria > Actinomycetota > Thermobifida)
Projected from a reference pathway through KEGG orthologs, so not all of it need apply to this organism.

[Reaction sequence 1 (genes listed for only part of it)]
Step 1: Palmitoyl-CoA => trans-Hexadec-2-enoyl-CoA. Palmitoyl-CoA + FAD <=> trans-Hexadec-2-enoyl-CoA + FADH2 (R01279, EC 1.3.3.6, 1.3.8.7, 1.3.8.8). Catalysed by acyl-CoA oxidase: Tfu_2239; acyl-CoA dehydrogenase: Tfu_1282, Tfu_1284, Tfu_1999, Tfu_2485; long-chain-acyl-CoA dehydrogenase: Tfu_1512.
Step 2: trans-Hexadec-2-enoyl-CoA <=> (S)-3-Hydroxyhexadecanoyl-CoA. (S)-3-Hydroxyhexadecanoyl-CoA <=> trans-Hexadec-2-enoyl-CoA + H2O (R04738, EC 4.2.1.17). Catalysed by enoyl-CoA hydratase: Tfu_0067, Tfu_0590.
Step 3: (S)-3-Hydroxyhexadecanoyl-CoA <=> 3-Oxopalmitoyl-CoA. Reaction R04737. No gene is listed for this step.
Step 4: 3-Oxopalmitoyl-CoA <=> Tetradecanoyl-CoA + Acetyl-CoA. Tetradecanoyl-CoA + Acetyl-CoA <=> CoA + 3-Oxopalmitoyl-CoA (R03991, EC 2.3.1.16). Catalysed by acetyl-CoA acyltransferase: Tfu_0253, Tfu_1278, Tfu_1903.
Step 5: Tetradecanoyl-CoA => trans-Tetradec-2-enoyl-CoA. Tetradecanoyl-CoA + FAD <=> trans-Tetradec-2-enoyl-CoA + FADH2 (R03990, EC 1.3.3.6, 1.3.8.7, 1.3.8.8). Catalysed by acyl-CoA oxidase: Tfu_2239; acyl-CoA dehydrogenase: Tfu_1282, Tfu_1284, Tfu_1999, Tfu_2485; long-chain-acyl-CoA dehydrogenase: Tfu_1512.
Step 6: trans-Tetradec-2-enoyl-CoA <=> (S)-3-Hydroxytetradecanoyl-CoA. (S)-3-Hydroxytetradecanoyl-CoA <=> trans-Tetradec-2-enoyl-CoA + H2O (R04740, EC 4.2.1.17). Catalysed by enoyl-CoA hydratase: Tfu_0067, Tfu_0590.
Step 7: (S)-3-Hydroxytetradecanoyl-CoA <=> 3-Oxotetradecanoyl-CoA. Reaction R04739. No gene is listed for this step.
Step 8: 3-Oxotetradecanoyl-CoA <=> Lauroyl-CoA + Acetyl-CoA. Lauroyl-CoA + Acetyl-CoA <=> CoA + 3-Oxotetradecanoyl-CoA (R03858, EC 2.3.1.16). Catalysed by acetyl-CoA acyltransferase: Tfu_0253, Tfu_1278, Tfu_1903.
Step 9: Lauroyl-CoA => 2-trans-Dodecenoyl-CoA. Lauroyl-CoA + FAD <=> 2-trans-Dodecenoyl-CoA + FADH2 (R03857, EC 1.3.3.6, 1.3.8.7, 1.3.8.8). Catalysed by acyl-CoA oxidase: Tfu_2239; acyl-CoA dehydrogenase: Tfu_1282, Tfu_1284, Tfu_1999, Tfu_2485; long-chain-acyl-CoA dehydrogenase: Tfu_1512.
Step 10: 2-trans-Dodecenoyl-CoA <=> (S)-3-Hydroxydodecanoyl-CoA. (S)-3-Hydroxydodecanoyl-CoA <=> 2-trans-Dodecenoyl-CoA + H2O (R04170, EC 4.2.1.17). Catalysed by enoyl-CoA hydratase: Tfu_0067, Tfu_0590.
Step 11: (S)-3-Hydroxydodecanoyl-CoA <=> 3-Oxododecanoyl-CoA. Reaction R04741. No gene is listed for this step.
Step 12: 3-Oxododecanoyl-CoA <=> Decanoyl-CoA + Acetyl-CoA. Decanoyl-CoA + Acetyl-CoA <=> CoA + 3-Oxododecanoyl-CoA (R04742, EC 2.3.1.16). Catalysed by acetyl-CoA acyltransferase: Tfu_0253, Tfu_1278, Tfu_1903.
Step 13: Decanoyl-CoA => trans-Dec-2-enoyl-CoA. Decanoyl-CoA + FAD <=> trans-Dec-2-enoyl-CoA + FADH2 (R04754, EC 1.3.3.6, 1.3.8.7, 1.3.8.8). Catalysed by acyl-CoA oxidase: Tfu_2239; acyl-CoA dehydrogenase: Tfu_1282, Tfu_1284, Tfu_1999, Tfu_2485; long-chain-acyl-CoA dehydrogenase: Tfu_1512.
Step 14: trans-Dec-2-enoyl-CoA <=> (S)-Hydroxydecanoyl-CoA. (S)-Hydroxydecanoyl-CoA <=> trans-Dec-2-enoyl-CoA + H2O (R04744, EC 4.2.1.17). Catalysed by enoyl-CoA hydratase: Tfu_0067, Tfu_0590.
Step 15: (S)-Hydroxydecanoyl-CoA <=> 3-Oxodecanoyl-CoA. Reaction R04743. No gene is listed for this step.
Step 16: 3-Oxodecanoyl-CoA <=> Octanoyl-CoA + Acetyl-CoA. Octanoyl-CoA + Acetyl-CoA <=> CoA + 3-Oxodecanoyl-CoA (R03778, EC 2.3.1.16). Catalysed by acetyl-CoA acyltransferase: Tfu_0253, Tfu_1278, Tfu_1903.
Step 17: Octanoyl-CoA => trans-Oct-2-enoyl-CoA. Octanoyl-CoA + FAD <=> trans-Oct-2-enoyl-CoA + FADH2 (R03777, EC 1.3.3.6, 1.3.8.7, 1.3.8.8). Catalysed by acyl-CoA oxidase: Tfu_2239; acyl-CoA dehydrogenase: Tfu_1282, Tfu_1284, Tfu_1999, Tfu_2485; long-chain-acyl-CoA dehydrogenase: Tfu_1512.
Step 18: trans-Oct-2-enoyl-CoA <=> (S)-3-Hydroxyoctanoyl-CoA. (S)-3-Hydroxyoctanoyl-CoA <=> trans-Oct-2-enoyl-CoA + H2O (R04746, EC 4.2.1.17). Catalysed by enoyl-CoA hydratase: Tfu_0067, Tfu_0590.
Step 19: (S)-3-Hydroxyoctanoyl-CoA <=> 3-Oxooctanoyl-CoA. Reaction R04745. No gene is listed for this step.
Step 20: 3-Oxooctanoyl-CoA <=> Hexanoyl-CoA + Acetyl-CoA. Hexanoyl-CoA + Acetyl-CoA <=> CoA + 3-Oxooctanoyl-CoA (R04747, EC 2.3.1.16). Catalysed by acetyl-CoA acyltransferase: Tfu_0253, Tfu_1278, Tfu_1903.
Step 21: Hexanoyl-CoA => trans-Hex-2-enoyl-CoA. Hexanoyl-CoA + FAD <=> trans-Hex-2-enoyl-CoA + FADH2 (R04751, EC 1.3.3.6, 1.3.8.7, 1.3.8.8). Catalysed by acyl-CoA oxidase: Tfu_2239; acyl-CoA dehydrogenase: Tfu_1282, Tfu_1284, Tfu_1999, Tfu_2485; long-chain-acyl-CoA dehydrogenase: Tfu_1512.
Step 22: trans-Hex-2-enoyl-CoA <=> (S)-Hydroxyhexanoyl-CoA. (S)-Hydroxyhexanoyl-CoA <=> trans-Hex-2-enoyl-CoA + H2O (R04749, EC 4.2.1.17). Catalysed by enoyl-CoA hydratase: Tfu_0067, Tfu_0590.
Step 23: (S)-Hydroxyhexanoyl-CoA <=> 3-Oxohexanoyl-CoA. Reaction R04748. No gene is listed for this step.
Step 24: 3-Oxohexanoyl-CoA <=> Butanoyl-CoA + Acetyl-CoA. Acetyl-CoA + Butanoyl-CoA <=> CoA + 3-Oxohexanoyl-CoA (R01177, EC 2.3.1.16, 2.3.1.9). Catalysed by acetyl-CoA C-acetyltransferase: Tfu_0436, Tfu_1520, Tfu_2394; acetyl-CoA acyltransferase: Tfu_0253, Tfu_1278, Tfu_1903.
Step 25: Butanoyl-CoA => Crotonoyl-CoA. Butanoyl-CoA + FAD <=> FADH2 + Crotonoyl-CoA (R01175, EC 1.3.3.6, 1.3.8.7). Catalysed by acyl-CoA oxidase: Tfu_2239; acyl-CoA dehydrogenase: Tfu_1282, Tfu_1284, Tfu_1999, Tfu_2485.
Step 26: Crotonoyl-CoA <=> (S)-3-Hydroxybutanoyl-CoA. (S)-3-Hydroxybutanoyl-CoA <=> Crotonoyl-CoA + H2O (R03026, EC 4.2.1.17). Catalysed by enoyl-CoA hydratase: Tfu_0067, Tfu_0590.
Step 27: (S)-3-Hydroxybutanoyl-CoA <=> Acetoacetyl-CoA. Reaction R01975. No gene is listed for this step.
Step 28: Acetoacetyl-CoA <=> Acetyl-CoA. 2 Acetyl-CoA <=> CoA + Acetoacetyl-CoA (R00238, EC 2.3.1.16, 2.3.1.9). Catalysed by acetyl-CoA C-acetyltransferase: Tfu_0436, Tfu_1520, Tfu_2394; acetyl-CoA acyltransferase: Tfu_0253, Tfu_1278, Tfu_1903.

[Further reactions]
  Hexadecanoic acid <=> Palmitoyl-CoA. ATP + Hexadecanoic acid + CoA <=> AMP + Palmitoyl-CoA + Diphosphate (R01280, EC 6.2.1.3). Catalysed by long-chain-fatty-acid---CoA ligase: Tfu_1031, Tfu_1733, Tfu_1998, Tfu_2158.
  Glutaryl-CoA => Crotonoyl-CoA. Glutaryl-CoA + FAD <=> FADH2 + Crotonoyl-CoA + CO2 (R02487, EC 1.3.8.6). Catalysed by glutaryl-CoA dehydrogenase: Tfu_1068.
  Primary alcohol <=> Aldehyde. Primary alcohol + NAD+ <=> Aldehyde + NADH + H+ (R00623, EC 1.1.1.1). Catalysed by S-(hydroxymethyl)glutathione dehydrogenase / alcohol dehydrogenase: Tfu_1270, Tfu_1775; alcohol dehydrogenase, propanol-preferring: Tfu_1489, Tfu_2771.
  Aldehyde <=> Fatty acid. Aldehyde + NAD+ + H2O <=> Fatty acid + NADH + H+ (R00631, EC 1.2.1.3). Catalysed by aldehyde dehydrogenase (NAD+): Tfu_1471, Tfu_1776.
  Oxidized rubredoxin => Reduced rubredoxin. 2 Reduced rubredoxin + NAD+ + H+ <=> 2 Oxidized rubredoxin + NADH (R02000, EC 1.18.1.3). Catalysed by 3-phenylpropionate/trans-cinnamate dioxygenase ferredoxin reductase component: Tfu_1273.

The pathway described above: Fatty acid degradation - Thermobifida fusca
KEGG pathway tfu00071
Class: Metabolism > Lipid metabolism

[Modules complete in this genome]
  beta-Oxidation, acyl-CoA synthesis (M00086)
